Fatty acid beta-oxidation in Nocardiopsis mwathae

Class: Lipid metabolism. Proteins placed by automatic annotation (unreviewed entries).

Member: 3-hydroxyacyl-CoA dehydrogenase (EC 1.1.1.35). Genes: HNR23_001347 (A0A7X0D4G8)
  a (3S)-3-hydroxyacyl-CoA + NAD(+) = a 3-oxoacyl-CoA + NADH + H(+) [RHEA:22432]
Other members. Genes: HNR23_001424 (A0A7X0D5R2)
